S-adenosyl-L-methionine biosynthesis in Candidatus Mcinerneyibacterium aminivorans

Class: Amino-acid biosynthesis. Proteins placed by automatic annotation (unreviewed entries).

Sub-pathway: S-adenosyl-L-methionine from L-methionine
Step 1 of 1: methionine adenosyltransferase (EC 2.5.1.6). Genes: metK (FXF47_08170, A0A5D0MFG7)
  L-methionine + ATP + H2O = S-adenosyl-L-methionine + phosphate + diphosphate [RHEA:21080]
